A KEGG organism pathway
Organism: Streptomyces ambofaciens (Prokaryotes > Bacteria > Actinomycetota > Streptomyces)
Derived from the reference map by orthology, which does not show that the pathway is active here.

## Reactions
1-Hydroxymethylnaphthalene => 1-Naphthaldehyde. 1-Hydroxymethylnaphthalene + NAD+ <=> 1-Naphthaldehyde + NADH + H+ (R06917, EC 1.1.1.1). Catalysed by S-(hydroxymethyl)glutathione dehydrogenase / alcohol dehydrogenase: SAM23877_1765; alcohol dehydrogenase, propanol-preferring: SAM23877_0847.
(2-Naphthyl)methanol => 2-Naphthaldehyde. (2-Naphthyl)methanol + NAD+ <=> 2-Naphthaldehyde + NADH + H+ (R06927, EC 1.1.1.1). Catalysed by S-(hydroxymethyl)glutathione dehydrogenase / alcohol dehydrogenase: SAM23877_1765; alcohol dehydrogenase, propanol-preferring: SAM23877_0847.

This pathway is Naphthalene degradation - Streptomyces ambofaciens.
KEGG pathway samb00626
Class: Metabolism > Xenobiotics biodegradation and metabolism
